Organism: Samsonia erythrinae. Proteins placed by automatic annotation (unreviewed entries).

Sub-pathway: dUMP from dCTP (dUTP route)
Step 1 of 2: dCTP deaminase (EC 3.5.4.13). Genes: dcd (EDC54_101464, A0A4R3VUM5)
  dCTP + H2O + H(+) = dUTP + NH4(+) [RHEA:22680]
Step 2 of 2: dUTP diphosphatase (EC 3.6.1.23). Genes: dut (EDC54_1098, A0A4R3VLJ1)
  dUTP + H2O = dUMP + diphosphate + H(+) [RHEA:10248]

Pathway: dUMP biosynthesis (pyrimidine metabolism) in Samsonia erythrinae.
